Organism: Marchantia polymorpha
Source: MapMan bin assignment (PLAZA 5.0)

FCP families (9):
Mapoly0008s0118, Mapoly0036s0035, Mapoly0224s0008, Mapoly0016s0061, Mapoly0035s0128, Mapoly0046s0042, Mapoly0139s0004, Mapoly0125s0035, Mapoly0019s0035

MapMan bin: Protein modification > phosphorylation > protein aspartate phosphatase superfamily
Identifier: 18.4.26
Parent bin: Protein modification > phosphorylation
Child terms with annotated genes: Protein modification > phosphorylation > protein aspartate phosphatase superfamily > FCP phosphatase families (9)
